MapMan bin: Protein modification > targeting peptide maturation > mitochondrion > mitochondrial intermediate peptidase (OCT1/MIP)
Species: Fragaria vesca
Database: MapMan bin assignment (PLAZA 5.0)
Identifier: 18.11.2.4
Parent bin: Protein modification > targeting peptide maturation > mitochondrion

Genes assigned to this bin (1):
- FvH4_7g27930
